Organism: Micromonas commoda
Source: MapMan bin assignment (PLAZA 5.0)

Activating E1 heterodimer (2):
MCO01G723, MCO07G571

E2 (1):
MCO15G509

Ligase E3 activities (1):
MCO01G572

MapMan bin: Protein homeostasis > ubiquitin-proteasome system > ubiquitin-fold protein conjugation > RUB/NEDD8 conjugation (neddylation)
Identifier: 19.2.2.3
Parent bin: Protein homeostasis > ubiquitin-proteasome system > ubiquitin-fold protein conjugation
Child terms with annotated genes: Protein homeostasis > ubiquitin-proteasome system > ubiquitin-fold protein conjugation > RUB/NEDD8 conjugation (neddylation) > RUB activating E1 heterodimer (2); Protein homeostasis > ubiquitin-proteasome system > ubiquitin-fold protein conjugation > RUB/NEDD8 conjugation (neddylation) > RUB conjugation E2 protein (RCE1) (1); Protein homeostasis > ubiquitin-proteasome system > ubiquitin-fold protein conjugation > RUB/NEDD8 conjugation (neddylation) > RUB ligase E3 activities (1)
